A KEGG organism pathway
Organism: Fulvivirga ligni (Prokaryotes > Bacteria > Bacteroidota > Fulvivirga)
The steps and any description are KEGG's general ones. This genome's genes are matched to them by orthology.

Reactions:
  L-Selenocysteine => L-Alanine + Hydrogen selenide. L-Selenocysteine + Reduced acceptor <=> Hydrogen selenide + L-Alanine + Acceptor (R03599, EC 4.4.1.16). Catalysed by cysteine desulfurase / selenocysteine lyase: LVD16_09670.
  Selenate => Adenylyl selenate. ATP + Selenate <=> Diphosphate + Adenylyl selenate (R04929, EC 2.7.7.4). Catalysed by sulfate adenylyltransferase subunit 1: cysN (LVD16_05460); sulfate adenylyltransferase subunit 2: cysD (LVD16_05455).
  L-Selenocystathionine => Selenohomocysteine. L-Selenocystathionine + H2O <=> Selenohomocysteine + Ammonia + Pyruvate (R04941, EC 4.4.1.13). Catalysed by cysteine-S-conjugate beta-lyase: LVD16_24745.
  Selenohomocysteine => L-Selenomethionine. Selenohomocysteine + 5-Methyltetrahydropteroyltri-L-glutamate <=> L-Selenomethionine + Tetrahydropteroyltri-L-glutamate (R09365, EC 2.1.1.13, 2.1.1.14). Catalysed by 5-methyltetrahydrofolate--homocysteine methyltransferase: metH (LVD16_15725); 5-methyltetrahydropteroyltriglutamate--homocysteine methyltransferase: metE (LVD16_22340).
  L-Selenomethionine => Selenomethionyl-tRNA(Met). ATP + L-Selenomethionine + tRNA(Met) <=> AMP + Diphosphate + Selenomethionyl-tRNA(Met) (R04773, EC 6.1.1.10). Catalysed by methionyl-tRNA synthetase: metG (LVD16_09755).
  Selenite => Hydrogen selenide. Hydrogen selenide + 3 NADP+ + 3 H2O <=> Selenite + 3 NADPH + 5 H+ (R03596, EC 1.8.1.9). Catalysed by thioredoxin reductase (NADPH): trxB (LVD16_14525).
  Methylselenic acid => Methaneselenol. 2 NADPH + 2 H+ + Methylselenic acid <=> 2 NADP+ + 2 H2O + Methaneselenol (R09372, EC 1.8.1.9). Catalysed by thioredoxin reductase (NADPH): trxB.

The pathway described above: Selenocompound metabolism - Fulvivirga ligni
KEGG pathway flw00450
Class: Metabolism > Metabolism of other amino acids
